Organism: Anas zonorhyncha. Proteins placed by automatic annotation (unreviewed entries).

Sub-pathway: L-homocysteine from S-adenosyl-L-homocysteine
Step 1 of 1: adenosylhomocysteinase (EC 3.13.2.1). Genes: ENSAZOG00000000777.1 (A0A8B9TXH4), ENSAZOG00000013502.1 (A0A8B9VFM1), ENSAZOG00000008828.1 (A0A8B9ZTI0)
  S-adenosyl-L-homocysteine + H2O = L-homocysteine + adenosine [RHEA:21708]

Pathway: L-homocysteine biosynthesis (amino-acid biosynthesis) in Anas zonorhyncha.
